Pentose and glucuronate interconversions - Mus musculus (house mouse)
KEGG pathway mmu00040
Organism: Mus musculus (house mouse) (Eukaryotes > Animals > Mammals > Rodents)
Class: Metabolism > Carbohydrate metabolism

[Glucuronate pathway (uronate pathway) (module M00014, complete in this genome)]
1. UDP-glucose <=> UDP-glucuronate. UDP-glucose + H2O + 2 NAD+ <=> UDP-glucuronate + 2 NADH + 2 H+ (R00286, EC 1.1.1.22). Catalysed by UDPglucose 6-dehydrogenase: Ugdh (22235).
2. UDP-glucuronate <=> beta-D-Glucuronoside. UDP-glucuronate + ROH <=> UDP + beta-D-Glucuronoside (R01383, EC 2.4.1.17). Catalysed by glucuronosyltransferase: Ugt2b38 (100559), Ugt2b34 (100727), Ugt2b37 (112417), Ugt1a2 (22236), Ugt2b5 (22238), Ugt2b36 (231396), Ugt2b35 (243085), Ugt1a10 (394430), Ugt1a7c (394432), Ugt1a5 (394433), Ugt1a9 (394434), Ugt1a6b (394435), Ugt1a1 (394436), Ugt2a2 (552899), Ugt1a8 (613123), Ugt2b1 (71773), Ugt2a3 (72094), Ugt2a1 (94215), Ugt1a6a (94284).
3. beta-D-Glucuronoside => D-Glucuronate. H2O + beta-D-Glucuronoside <=> D-Glucuronate + Alcohol (R01478, EC 3.2.1.31). Catalysed by beta-glucuronidase: Gusb (110006); klotho: Kl (16591).
4. D-Glucuronate <=> L-Gulonate. L-Gulonate + NADP+ <=> D-Glucuronate + NADPH + H+ (R01481, EC 1.1.1.2). Catalysed by alcohol dehydrogenase (NADP+): Akr1a1 (58810).
5. L-Gulonate <=> 3-Dehydro-L-gulonate. L-Gulonate + NAD+ <=> 3-Dehydro-L-gulonate + NADH + H+ (R02640, EC 1.1.1.45). Catalysed by L-gulonate 3-dehydrogenase: Cryl1 (68631).
6. 3-Dehydro-L-gulonate <=> L-Xylulose. Reaction R01905. No gene is listed for this step.
7. L-Xylulose <=> Xylitol. Xylitol + NADP+ <=> L-Xylulose + NADPH + H+ (R01904, EC 1.1.1.10). Catalysed by L-xylulose reductase: Dcxr (67880).
8. Xylitol <=> D-Xylulose. Xylitol + NAD+ <=> D-Xylulose + NADH + H+ (R01896, EC 1.1.1.14). Catalysed by L-iditol 2-dehydrogenase: Sord (20322).
9. D-Xylulose <=> D-Xylulose 5-phosphate. ATP + D-Xylulose <=> ADP + D-Xylulose 5-phosphate (R01639, EC 2.7.1.17). Catalysed by xylulokinase: Xylb (102448).

[Further reactions]
  D-Glucose 1-phosphate => UDP-glucose. UTP + D-Glucose 1-phosphate <=> Diphosphate + UDP-glucose (R00289, EC 2.7.7.9). Catalysed by UTP--glucose-1-phosphate uridylyltransferase: Ugp2 (216558).
  Xylitol <=> D-Xylose. Xylitol + NADP+ <=> D-Xylose + NADPH + H+ (R01431, EC 1.1.1.21). Catalysed by aldehyde reductase: Akr1b1 (11677), Akr1b7 (11997), Akr1b8 (14187), Akr1b10 (67861).
  D-Xylose => D-Xylonolactone. D-Xylose + NADP+ <=> D-Xylonolactone + NADPH + H+ (R01430, EC 1.1.1.179). Catalysed by dihydrodiol dehydrogenase / D-xylose 1-dehydrogenase (NADP): Dhdh (71755).
  D-Ribulose 5-phosphate <=> D-Xylulose 5-phosphate (R01529, EC 5.1.3.1). Catalysed by ribulose-phosphate 3-epimerase: Rpe (66646).
  D-Ribulose <=> D-Ribulose 5-phosphate. ATP + D-Ribulose <=> ADP + D-Ribulose 5-phosphate (R01526, EC 2.7.1.47). Catalysed by D-ribulokinase: Fggy (75578).
  L-Arabitol <=> L-Arabinose. L-Arabitol + NAD+ <=> L-Arabinose + NADH + H+ (R01758, EC 1.1.1.21). Catalysed by aldehyde reductase: Akr1b1, Akr1b7, Akr1b8, Akr1b10.
  L-Arabitol <=> L-Arabinose. L-Arabitol + NADP+ <=> L-Arabinose + NADPH + H+ (R01759, EC 1.1.1.21). Catalysed by aldehyde reductase: Akr1b1, Akr1b7, Akr1b8, Akr1b10.
  D-Ribitol 5-phosphate <=> CDP-ribitol. CTP + D-Ribitol 5-phosphate <=> Diphosphate + CDP-ribitol (R02921, EC 2.7.7.40). Catalysed by D-ribitol-5-phosphate cytidylyltransferase: Crppa (75847).

[Other genes on the map]
  Bkgd (70984): ester hydrolase C11orf54 homolog isoform 1

[Compounds on the reference map, across all species]
Pyruvate; 2-Oxoglutarate; UDP-glucose; D-Glucose 1-phosphate; Glycerone phosphate; Glycerol; UDP-glucuronate; D-Xylose; D-Glucuronate; D-Ribulose 5-phosphate; 2-Dehydro-3-deoxy-D-gluconate; D-Arabinose; D-Xylulose 5-phosphate; L-Arabinose; Glycolaldehyde; D-Ribulose; D-Xylulose; L-Xylulose; D-Galacturonate; Xylitol; 2,5-Dioxopentanoate; Pectate; Ribitol; D-Lyxose; D-Xylonate; L-Ribulose; D-Mannonate; L-Arabitol; D-Tagaturonate; 3-Dehydro-L-gulonate; Pectin; CDP-ribitol; L-Gulonate; D-Altronate; D-Fructuronate; D-Ribitol 5-phosphate; L-Ribulose 5-phosphate; L-Lyxose; D-Arabitol; D-Xylonolactone; Digalacturonate; L-Glyceraldehyde; D-Xylono-1,4-lactone; beta-D-Glucuronoside; L-Xylulose 5-phosphate; 2-Dehydro-3-deoxy-D-xylonate; 5-Dehydro-4-deoxy-D-glucuronate; (4S)-4,6-Dihydroxy-2,5-dioxohexanoate; (4R,5S)-4,5,6-Trihydroxy-2,3-dioxohexanoate; D-Glucuronate 1-phosphate; L-Xylonate; L-Lyxonate; 4-(4-Deoxy-alpha-D-gluc-4-enuronosyl)-D-galacturonate; L-Xylulose 1-phosphate; 3-Dehydro-L-gulonate 6-phosphate; L-Galactonate; 2-Dehydro-3-deoxy-L-galactonate; D-Ribulose 1-phosphate; 4-Deoxy-L-threo-hex-4-enopyranuronate

[Modules complete in this genome]
  Ascorbate biosynthesis, animals, glucose-1P => ascorbate (M00129)
  Glucuronate pathway (uronate pathway) (M00014)

[Related pathways]
  Glycolysis / Gluconeogenesis; Citrate cycle (TCA cycle); Pentose phosphate pathway; Galactose metabolism; Ascorbate and aldarate metabolism; Amino sugar and nucleotide sugar metabolism; Glycerolipid metabolism; Inositol phosphate metabolism; Riboflavin metabolism

[References]
  Yew WS and Gerlt JA. Utilization of L-ascorbate by Escherichia coli K-12: assignments of functions to products of the yjf-sga and yia-sgb operons. J Bacteriol 184:302-6 (2002) doi:10.1128/JB.184.1.302-306.2002
  Yew WS et al. Evolution of enzymatic activities in the orotidine 5'-monophosphate decarboxylase suprafamily: enhancing the promiscuous D-arabino-hex-3-ulose 6-phosphate synthase reaction catalyzed by 3-keto-L-gulonate 6-phosphate decarboxylase. Biochemistry 44:1807-15 (2005) doi:10.1021/bi047815v
  Yasueda H et al. Bacillus subtilis yckG and yckF encode two key enzymes of the ribulose monophosphate pathway used by methylotrophs, and yckH is required for their expression. J Bacteriol 181:7154-60 (1999) doi:10.1128/JB.181.23.7154-7160.1999
  Ibanez E et al. Role of the yiaR and yiaS genes of Escherichia coli in metabolism of endogenously formed L-xylulose. J Bacteriol 182:4625-7 (2000) doi:10.1128/JB.182.16.4625-4627.2000
  Orita I et al. The archaeon Pyrococcus horikoshii possesses a bifunctional enzyme for formaldehyde fixation via the ribulose monophosphate pathway. J Bacteriol 187:3636-42 (2005) doi:10.1128/JB.187.11.3636-3642.2005
